MapMan bin: Redox homeostasis > controlled reactive oxygen generation
Species: Physcomitrium patens
Database: MapMan bin assignment (PLAZA 5.0)
Identifier: 10.1
Parent bin: Redox homeostasis
Child terms with annotated genes: Redox homeostasis > controlled reactive oxygen generation > NADPH-oxidase (Rboh) (4); Redox homeostasis > controlled reactive oxygen generation > xanthine dehydrogenase (1)

Redox homeostasis > controlled reactive oxygen generation > NADPH-oxidase (Rboh) (4):
Pp3c23_10130, LOC112287224, LOC112276389, LOC112273003

Redox homeostasis > controlled reactive oxygen generation > xanthine dehydrogenase (1):
LOC112273311
